A KEGG organism pathway
Organism: Bifidobacterium scardovii (Prokaryotes > Bacteria > Actinomycetota > Bifidobacterium)
Genes are placed on KEGG's reference pathway by orthology. The organism may not use every step.

## Reactions
  1-Hydroxymethylnaphthalene => 1-Naphthaldehyde. 1-Hydroxymethylnaphthalene + NAD+ <=> 1-Naphthaldehyde + NADH + H+ (R06917, EC 1.1.1.1). Catalysed by acetaldehyde dehydrogenase / alcohol dehydrogenase: BBSC_0502; alcohol dehydrogenase, propanol-preferring: BBSC_1244.
  (2-Naphthyl)methanol => 2-Naphthaldehyde. (2-Naphthyl)methanol + NAD+ <=> 2-Naphthaldehyde + NADH + H+ (R06927, EC 1.1.1.1). Catalysed by acetaldehyde dehydrogenase / alcohol dehydrogenase: BBSC_0502; alcohol dehydrogenase, propanol-preferring: BBSC_1244.

This pathway is Naphthalene degradation - Bifidobacterium scardovii.
KEGG pathway bsca00626
Class: Metabolism > Xenobiotics biodegradation and metabolism
